Methylglyoxal degradation in Viridothelium virens

Class: Secondary metabolite metabolism. Proteins placed by automatic annotation (unreviewed entries).

Sub-pathway: (R)-lactate from methylglyoxal
Step 1 of 2: lactoylglutathione lyase (EC 4.4.1.5). Genes: EV356DRAFT_438952 (A0A6A6HNV8)
  (R)-S-lactoylglutathione = methylglyoxal + glutathione [RHEA:19069]
Step 2 of 2: hydroxyacylglutathione hydrolase (EC 3.1.2.6). Genes: EV356DRAFT_225030 (A0A6A6HM85)
  an S-(2-hydroxyacyl)glutathione + H2O = a 2-hydroxy carboxylate + glutathione + H(+) [RHEA:21864]
